A KEGG organism pathway
Organism: Xiphophorus hellerii (green swordtail) (Eukaryotes > Animals > Fishes > other Teleostei)
The steps and any description are KEGG's general ones. This genome's genes are matched to them by orthology.

[Interactions and regulation (reference wiring, genes placed by orthology)]
bmp4/bmp6/116726834 [BMP2] activates bmpr1bb group (bmpr1bb, bmpr1ba, acvr1l, acvr1, 116713471 [BMPR1A], 116734128 [BMPR1A]).
bmpr1bb group activates smad1/smad5/smad9 by phosphorylation.
bmpr1bb group binds bmpr2 group (bmpr2, acvr2ab, 116723454 [BMPR2], 116723094 [ACVR2A]) and the complex of hjv + neo1a.
116715692 [INHBB] activates bmpr1bb group.
The complex of smad4a/116717102 [SMAD4]/116729985 [SMAD4] + smad1/smad5/smad9 induces expression of hamp/116714961 [HAMP].
The complex of Fe3+ + tfa activates tfr1b/tfr1a.
tfr1b/tfr1a activates tfr2.
tfr2 binds hjv.
Fe3+ binds tfa.
neo1a binds hjv.
rgmd/rgma/rgmb binds bmpr1bb group.
smad1/smad5/smad9 activates smad4a/116717102 [SMAD4]/116729985 [SMAD4].
grem1b/grem2a/grem1a inhibits bmp4 group (bmp4, bmp5, bmp6, bmp7b, bmp8a, gdf5, gdf6a, amh, 116726834 [BMP2], 116710865 [BMP7]).
bmp4 group activates bmpr2/116723454 [BMPR2].
nbl1 inhibits bmp4 group.
chrd inhibits bmp4 group.
bmp4/116726834 [BMP2] activates bmpr1bb group.
nog3/nog2 inhibits bmp4 group.
bambia inhibits bmpr1bb group.
The complex of smad4a/116717102 [SMAD4]/116729985 [SMAD4] + smad1/smad5/smad9 induces expression of id1 group (id1, id2a, id3, id4).
mapk1/116735682 [ERK] inhibits smad1/smad5/smad9 and smad2 group (smad2, smad3b, 116730162 [SMAD2], 116718553 [SMAD3]).
smad2 group activates smad4a/116717102 [SMAD4]/116729985 [SMAD4].
lemd3 inhibits smad1/smad5/smad9 and smad2 group.
thbs1a/thbs1b inhibits ltbp1.
ltbp1 inhibits tgfb1a group (tgfb1a, tgfb5, tgfb3, 116734514 [TGFB3]).
tgfb1a group activates tgfbr2b/116731491 [TGFBR2].
tgfbr2b/116731491 [TGFBR2] activates rhoab group (rhoab, 116710292 [RHOA], 116721484 [RHOA], 116722123 [RHOA], 116722128 [RHOA]) and ppp2r1bb group (ppp2r1bb, ppp2cab, ppp2cb, 116714879 [PPP2C]).
ppp2r1bb group activates rps6kb1b/116720032 [RPS6KB] by dephosphorylation.
rhoab group activates rock1.
dcn inhibits tgfb1a group.
tnfa indirectly activates smad6b/smad7/116719011 [SMAD6].
smad6b/smad7/116719011 [SMAD6] inhibits smad2 group and smad1/smad5/smad9.
smad6b/smad7/116719011 [SMAD6] binds smurf2/smurf1/116719748 [SMURF].
smurf2/smurf1/116719748 [SMURF] inhibits the complex of tgfbr2b/116731491 [TGFBR2] + tgfbr1b.
bambia inhibits tgfbr1b.
tgfbr1b activates smad2 group by phosphorylation.
zfyve9a/zfyve16 dissociates from smad2 group.
The complex of smad4a/116717102 [SMAD4]/116729985 [SMAD4] + smad2 group activates the complex of tfdp1a + rbl1/rbl2.
The complex of tfdp1a + rbl1/rbl2 represses expression of mych group (mych, myca, 116711129 [MYC], 116721002 [MYC]).
mych group inhibits cdkn2.
The complex of skp1 + cul1 + rbx1 inhibits smad2 group.
skib/skia binds the complex of ncor1 + skila + hdac1/hdac2/116708972 [HDAC1_2] + sin3aa/116718598 [SIN3A].
The complex of skib/skia + ncor1 + skila + hdac1/hdac2/116708972 [HDAC1_2] + sin3aa/116718598 [SIN3A] inhibits smad4a/116717102 [SMAD4]/116729985 [SMAD4].
lrrc32/nrros/116714671 [LRRC32] activates tgfb1a group by binding.
tgif1/tgif2 inhibits smad2 group.
The complex of sp1 + crebbpa group (crebbpa, ep300a, ep300b, crebbpb) induces expression of cdkn2.
fsta inhibits inhbaa/inhbab/116715692 [INHBB].
inhbaa/inhbab/116715692 [INHBB] activates acvr2ab group (acvr2ab, acvr2b, 116723094 [ACVR2A], 116711769 [ACVR2B]).
inhbaa/inhbab/116715692 [INHBB] inhibits tgfb1a group.
lft1 inhibits tgfb1a group.
bambia inhibits acvr1l/acvr1/acvr1ba.
acvr1l/acvr1/acvr1ba activates smad2 group by phosphorylation.
acvr1ba/acvr1c activates smad2 group by phosphorylation.
The complex of smad4a/116717102 [SMAD4]/116729985 [SMAD4] + smad2 group induces expression of pitx2.

[Genes]
skp1 (116728112): S-phase kinase-associated protein 1 [K03094]
tnfa (116731887): tumor necrosis factor superfamily, member 2 [K03156]
cul1 (116712100): cullin-1 [K03347]
ppp2r1bb (116707847): serine/threonine-protein phosphatase 2A 65 kDa regulatory subunit A beta isoform [K03456]
rbx1 (116736204): E3 ubiquitin-protein ligase RBX1 [K03868; EC 2.3.2.32]
mapk1 (116729383): mitogen-activated protein kinase 1 [K04371; EC 2.7.11.24]
116735682: mitogen-activated protein kinase 1-like [K04371; EC 2.7.11.24]
mych (116710401): transcriptional regulator Myc-2-like [K04377]
116711129: transcriptional regulator Myc-2-like [K04377]
myca (116712209): myc proto-oncogene protein isoform X1 [K04377]
116721002: transcriptional regulator Myc-B-like isoform X1 [K04377]
116714879: serine/threonine-protein phosphatase 2A catalytic subunit beta isoform-like [K04382; EC 3.1.3.16]
ppp2cab (116728773): serine/threonine-protein phosphatase 2A catalytic subunit alpha isoform [K04382; EC 3.1.3.16]
ppp2cb (116729847): serine/threonine-protein phosphatase 2A catalytic subunit beta isoform [K04382; EC 3.1.3.16]
tgfbr2b (116717534): TGF-beta receptor type-2 [K04388; EC 2.7.11.30]
116731491: TGF-beta receptor type-2 [K04388; EC 2.7.11.30]
crebbpa (116719757): CREB-binding protein-like isoform X1 [K04498; EC 2.3.1.48]
ep300a (116726681): histone acetyltransferase p300-like isoform X1 [K04498; EC 2.3.1.48]
ep300b (116735282): histone acetyltransferase p300-like isoform X1 [K04498; EC 2.3.1.48]
crebbpb (116735711): CREB-binding protein-like isoform X1 [K04498; EC 2.3.1.48]
smad2 (116724303): mothers against decapentaplegic homolog 2 [K04500]
116730162: mothers against decapentaplegic homolog 2 [K04500]
116717102: mothers against decapentaplegic homolog 4 [K04501]
smad4a (116724106): mothers against decapentaplegic homolog 4 [K04501]
116729985: mothers against decapentaplegic homolog 4 [K04501]
116710292: transforming protein RhoA [K04513]
116721484: rho-related GTP-binding protein RhoA-C [K04513]
rhoab (116721661): rho-related GTP-binding protein RhoA-B-like [K04513]
116722123: rho-related GTP-binding protein RhoA-D [K04513]
116722128: transforming protein RhoA-like [K04513]
rock1 (116721543): rho-associated protein kinase 1 isoform X1 [K04514; EC 2.7.11.39]
ncor1 (116728177): nuclear receptor corepressor 1 isoform X1 [K04650]
chrd (116708050): chordin [K04657]
nog3 (116726645): noggin-3-like [K04658]
nog2 (116727588): noggin-2-like [K04658]
dcn (116736643): decorin [K04660]
fsta (116729916): follistatin [K04661]
bmp4 (116709359): bone morphogenetic protein 4 [K04662]
bmp5 (116713426): bone morphogenetic protein 5 [K04663]
gdf5 (116709763): growth differentiation factor 5 [K04664]
amh (116725891): anti-mullerian hormone [K04665]
inhbaa (116711935): inhibin beta A chain [K04667]
inhbab (116721252): inhibin beta A chain [K04667]
lft1 (116734402): left-right determination factor [K04668]
acvr2ab (116715774): activin receptor type-2A [K04670; EC 2.7.11.30]
116723094: activin receptor type-2A [K04670; EC 2.7.11.30]
bmpr2 (116716136): bone morphogenetic protein receptor type-2 [K04671; EC 2.7.11.30]
116723454: bone morphogenetic protein receptor type-2 [K04671; EC 2.7.11.30]
116713471: bone morphogenetic protein receptor type-1A-like isoform X1 [K04673; EC 2.7.11.30]
116734128: bone morphogenetic protein receptor type-1A-like isoform X1 [K04673; EC 2.7.11.30]
tgfbr1b (116712032): TGF-beta receptor type-1 [K04674; EC 2.7.11.30]
acvr1l (116708869): activin receptor type-1 [K04675; EC 2.7.11.30]
acvr1 (116723130): activin receptor type-1 [K04675; EC 2.7.11.30]
smad1 (116719989): mothers against decapentaplegic homolog 1 [K04676]
116719011: mothers against decapentaplegic homolog 6 [K04677]
smad6b (116733298): mothers against decapentaplegic homolog 6 [K04677]
116719748: E3 ubiquitin-protein ligase SMURF2-like isoform X1 [K04678; EC 2.3.2.26]
smurf2 (116735342): E3 ubiquitin-protein ligase SMURF2 [K04678; EC 2.3.2.26]
smurf1 (116735582): E3 ubiquitin-protein ligase SMURF1 isoform X1 [K04678; EC 2.3.2.26]
zfyve9a (116721312): zinc finger FYVE domain-containing protein 9 isoform X1 [K04679]
zfyve16 (116724268): zinc finger FYVE domain-containing protein 16-like [K04679]
id1 (116710787): DNA-binding protein inhibitor ID1 [K04680]
rbl1 (116709913): retinoblastoma-like protein 1 [K04681]
rbl2 (116719188): retinoblastoma-like protein 1 [K04681]
tfdp1a (116723573): transcription factor Dp-1 [K04683]
sp1 (116710631): transcription factor Sp1 [K04684]
cdkn2 (116719341): cyclin-dependent kinase inhibitor 2B [K04685]
pitx2 (116714656): paired-like homeodomain transcription factor 2 [K04686]
rps6kb1b (116707674): ribosomal protein S6 kinase beta-1-like [K04688; EC 2.7.11.1]
116720032: ribosomal protein S6 kinase beta-2-like [K04688; EC 2.7.11.1]
116708972: probable histone deacetylase 1-B [K06067; EC 3.5.1.98]
hdac1 (116731096): probable histone deacetylase 1-B [K06067; EC 3.5.1.98]
hdac2 (116734319): LOW QUALITY PROTEIN: histone deacetylase 2 [K06067; EC 3.5.1.98]
tfr1b (116711929): transferrin receptor protein 1-like [K06503]
tfr1a (116721856): transferrin receptor protein 1 [K06503]
neo1a (116718444): neogenin isoform X1 [K06766]
fbn1 (116718258): fibrillin 1 [K06825]
rgmb (116729570): RGM domain family member B [K06847]
bambia (116712026): BMP and activin membrane-bound inhibitor homolog isoform X1 [K10162]
sin3aa (116707760): paired amphipathic helix protein Sin3a [K11644]
116718598: paired amphipathic helix protein Sin3a-like isoform X1 [K11644]
tgfb1a (116707510): transforming growth factor beta-1 [K13375]
tgfb5 (116714966): transforming growth factor beta-2 [K13376]
tgfb3 (116708847): transforming growth factor beta-3 proprotein [K13377]
116734514: transforming growth factor beta-3 [K13377]
acvr1ba (116727216): activin receptor type-1B [K13567; EC 2.7.11.30]
acvr1c (116722531): activin receptor type-1C [K13568; EC 2.7.11.30]
bmpr1bb (116724855): bone morphogenetic protein receptor type-1B-like [K13578; EC 2.7.11.30]
bmpr1ba (116730122): bone morphogenetic protein receptor type-1B isoform X1 [K13578; EC 2.7.11.30]
116711769: activin receptor type-2B [K13596; EC 2.7.11.30]
acvr2b (116722091): activin receptor type-2B [K13596; EC 2.7.11.30]
tfa (116722168): transferrin [K14736]
bmp6 (116711550): bone morphogenetic protein 6 [K16620]
116710865: bone morphogenetic protein 7 [K16621]
bmp7b (116721023): bone morphogenetic protein 7 [K16621]
bmp8a (116730701): bone morphogenetic protein 8 [K16622]
smad5 (116714533): mothers against decapentaplegic homolog 5 [K16790]
smad9 (116728702): mothers against decapentaplegic homolog 9 [K16791]
thbs1a (116709065): thrombospondin-1-like [K16857]
thbs1b (116734246): thrombospondin-1 [K16857]
id2a (116709470): DNA-binding protein inhibitor ID2 [K17693]
id3 (116709509): DNA-binding protein inhibitor ID3 [K17694]
id4 (116717403): DNA-binding protein inhibitor ID4 [K17695]
skila (116722061): Ski-like protein [K18499]
tgif1 (116711521): homeobox protein TGIF1 [K19383]
lemd3 (116736423): inner nuclear membrane protein Man1 [K19410]
tgif2 (116710412): homeobox protein TGIF2 [K19553]
nbl1 (116711065): neuroblastoma suppressor of tumorigenicity 1 [K19558]
ltbp1 (116712875): latent transforming growth factor beta binding protein 1 [K19559]
smad7 (116724403): mothers against decapentaplegic homolog 7 [K19631]
gdf6a (116713993): growth differentiation factor 6 [K20012]
116726834: LOW QUALITY PROTEIN: bone morphogenetic protein 2-B-like [K21283]
116715692: inhibin beta B chain-like [K22687]
rgmd (116726215): repulsive guidance molecule A [K23096]
rgma (116732827): repulsive guidance molecule A [K23096]
hjv (116715153): hemojuvelin [K23100]
hamp (116714952): hepcidin [K23106]
116714961: hepcidin [K23106]
grem1b (116709090): gremlin [K23318]
grem2a (116713459): gremlin [K23318]
grem1a (116734306): gremlin [K23318]
thsd4 (116718999): thrombospondin type-1 domain-containing protein 4 [K23377]
116718553: mothers against decapentaplegic homolog 3 [K23605]
smad3b (116732435): mothers against decapentaplegic homolog 3 [K23605]
tfr2 (116732811): transferrin receptor protein 2 [K23910]
116714671: transforming growth factor beta activator LRRC32 [K26316]
lrrc32 (116728900): transforming growth factor beta activator LRRC32 [K26316]
nrros (116712270): transforming growth factor beta activator LRRC33 [K26317]
skib (116710190): Ski oncogene [K26503]
skia (116721066): Ski oncogene [K26503]

This pathway is TGF-beta signaling pathway - Xiphophorus hellerii (green swordtail).
KEGG pathway xhe04350
Class: Environmental Information Processing > Signal transduction
